A KEGG organism pathway
Organism: Desertifilum tharense (Prokaryotes > Bacteria > Cyanobacteriota > Desertifilum)
Projected from a reference pathway through KEGG orthologs, so not all of it need apply to this organism.
Only part of this genome's gene assignments is listed here.

Reactions
* Cobalt-sirohydrochlorin => Cobalt-factor III. Cobalt-sirohydrochlorin + S-Adenosyl-L-methionine <=> Cobalt-factor III + S-Adenosyl-L-homocysteine (R05808, EC 2.1.1.151). Catalysed by precorrin-2/cobalt-factor-2 C20-methyltransferase: cobI (BH720_004930).
* Cobalt-factor III => Cobalt-precorrin 4. S-Adenosyl-L-methionine + Cobalt-factor III + Reduced acceptor <=> S-Adenosyl-L-homocysteine + Cobalt-precorrin 4 + Acceptor (R11580, EC 2.1.1.272). Catalysed by cobalt-precorrin 5A hydrolase / cobalt-factor III methyltransferase / precorrin-3B C17-methyltransferase: cobJ (BH720_005410).
* Cobalt-precorrin 5A => Cobalt-precorrin 5B. Cobalt-precorrin 5A + H2O <=> Cobalt-precorrin 5B + Acetaldehyde (R07772, EC 3.7.1.12). Catalysed by cobalt-precorrin 5A hydrolase / cobalt-factor III methyltransferase / precorrin-3B C17-methyltransferase: cobJ.
* Cobalt-precorrin 5B => Cobalt-precorrin 6. Cobalt-precorrin 5B + S-Adenosyl-L-methionine <=> Cobalt-precorrin 6 + S-Adenosyl-L-homocysteine (R07773, EC 2.1.1.195). Catalysed by cobalt-precorrin-5B (C1)-methyltransferase: cbiD (BH720_004895).
* Precorrin 2 => Precorrin 3A. S-Adenosyl-L-methionine + Precorrin 2 <=> S-Adenosyl-L-homocysteine + Precorrin 3A + H+ (R03948, EC 2.1.1.130). Catalysed by precorrin-2/cobalt-factor-2 C20-methyltransferase: cobI.
* Precorrin 3B => Precorrin 4. S-Adenosyl-L-methionine + Precorrin 3B <=> S-Adenosyl-L-homocysteine + Precorrin 4 (R05180, EC 2.1.1.131). Catalysed by cobalt-precorrin 5A hydrolase / cobalt-factor III methyltransferase / precorrin-3B C17-methyltransferase: cobJ.
* L-Glutamate => L-Glutamyl-tRNA(Glu). tRNA(Glu) + L-Glutamate + ATP <=> L-Glutamyl-tRNA(Glu) + Diphosphate + AMP (R05578, EC 6.1.1.17). Catalysed by glutamyl-tRNA synthetase: gltX (BH720_024740).
* Protoporphyrinogen IX => Protoporphyrin. Protoporphyrinogen IX + 3 Acceptor <=> Protoporphyrin + 3 Reduced acceptor (R12605, EC 1.3.99.-). Catalysed by protoporphyrinogen IX oxidase: hemJ (BH720_009220).
* Protoporphyrin => Heme. Protoporphyrin + Fe2+ <=> Heme + 2 H+ (R00310, EC 4.98.1.1). Catalysed by protoporphyrin/coproporphyrin ferrochelatase: hemH (BH720_037600).
* Coproporphyrin III => Fe-coproporphyrin III. Fe-coproporphyrin III + 2 H+ <=> Coproporphyrin III + Fe2+ (R11329, EC 4.99.1.9). Catalysed by protoporphyrin/coproporphyrin ferrochelatase: hemH.
* Geranylgeranyl bacteriochlorophyllide b => Bacteriochlorophyll b. Geranylgeranyl bacteriochlorophyllide b + 3 NADPH + 3 H+ <=> Bacteriochlorophyll b + 3 NADP+ (R11518, EC 1.3.1.111). Catalysed by geranylgeranyl diphosphate/geranylgeranyl-bacteriochlorophyllide a reductase: chlP (BH720_008600).
* Geranylgeranyl bacteriochlorophyllide a => Bacteriochlorophyll a. Bacteriochlorophyll a + 3 NADP+ <=> Geranylgeranyl bacteriochlorophyllide a + 3 NADPH + 3 H+ (R11226, EC 1.3.1.111). Catalysed by geranylgeranyl diphosphate/geranylgeranyl-bacteriochlorophyllide a reductase: chlP.
* Protochlorophyllide => Chlorophyllide. Chlorophyllide + Oxidized ferredoxin + 2 ADP + 2 Orthophosphate <=> Protochlorophyllide + Reduced ferredoxin + 2 ATP + 2 H2O (R06282, EC 1.3.7.7). Catalysed by light-independent protochlorophyllide reductase subunit L: bchL (BH720_021355); light-independent protochlorophyllide reductase subunit B: bchB (BH720_000945).

This pathway is Porphyrin metabolism - Desertifilum tharense.
KEGG pathway dtb00860
Class: Metabolism > Metabolism of cofactors and vitamins
